Organism: Rugosibacter aromaticivorans Ca6, genome GCF_000934545.1 (Betaproteobacteria); 17 of 20 orthologous groups of one pathway present.

- PurF, Glutamine phosphoribosylpyrophosphate amidotransferase (COG0034; EC 2.4.2.14): PG1C_RS05625 (WP_202636420.1, 519 aa)
- PurD, Phosphoribosylamine-glycine ligase (COG0151; EC 6.3.4.13): PG1C_RS02115 (WP_202635796.1, 426 aa)
- PurN, Folate-dependent phosphoribosylglycinamide formyltransferase (COG0299; EC 2.1.2.2): PG1C_RS07405 (WP_202634195.1, 213 aa)
- PurT, Formate-dependent phosphoribosylglycinamide formyltransferase (COG0027; EC 2.1.2.-): PG1C_RS01475 (WP_284431778.1, 409 aa)
- PurU, Formyltetrahydrofolate hydrolase (COG0788; EC 3.5.1.10): PG1C_RS13970 (WP_202635327.1, 286 aa)
- PurL1, Phosphoribosylformylglycinamidine (FGAM) synthase, synthetase domain (COG0046; EC 6.3.5.3): PG1C_RS07920 (WP_202634290.1, 1330 aa)
- PurL2, Phosphoribosylformylglycinamidine (FGAM) synthase, glutamine amidotransferase domain (COG0047; EC 6.3.5.3): PG1C_RS07920 (WP_202634290.1, 1330 aa)
- PurM, Phosphoribosylaminoimidazole (AIR) synthetase (COG0150; EC 6.3.3.1): PG1C_RS03325 (WP_202636008.1, 349 aa)
- PurK, Phosphoribosylaminoimidazole carboxylase (NCAIR synthetase) (COG0026; EC 6.3.4.18): PG1C_RS10065 (WP_202634658.1, 382 aa)
- PurE, Phosphoribosylcarboxyaminoimidazole (NCAIR) mutase (COG0041; EC 5.4.99.18): PG1C_RS06280 (WP_202636531.1, 165 aa), PG1C_RS10070 (WP_202634659.1, 173 aa)
- PurC, Phosphoribosylaminoimidazole-succinocarboxamide (SAICAR) synthase (COG0152; EC 6.3.2.6): PG1C_RS12480 (WP_202635070.1, 300 aa)
- PurB, Adenylosuccinate lyase (COG0015; EC 4.3.2.2): PG1C_RS12080 (WP_202635002.1, 455 aa)
- PurH, Phosphoribosylaminoimidazolecarboxamide formyltransferase (AICAR transformylase) (COG0138; EC 2.1.2.3): PG1C_RS02125 (WP_202635798.1, 543 aa)
- PurA, Adenylosuccinate synthase (COG0104; EC 6.3.4.4): PG1C_RS12120 (WP_202635010.1, 437 aa)
- GuaB, IMP dehydrogenase/GMP reductase (COG0516; EC 1.1.1.205): PG1C_RS04810 (WP_202636265.1, 486 aa)
- GuaA1, GMP synthase, glutamine amidotransferase domain (COG0518; EC 6.3.5.2): PG1C_RS04815 (WP_202636266.1, 522 aa), PG1C_RS10820 (WP_202634784.1, 237 aa)
- GuaA2, GMP synthase, PP-ATPase domain/subunit (COG0519; EC 6.3.5.2): PG1C_RS04815 (WP_202636266.1, 522 aa)
Not found in this genome: PurS (COG1828), PurP (COG1759), PurO (COG3363)

Pathway or system: Purine biosynthesis.
